Protoporphyrin-IX biosynthesis in Kumtagia ephedrae

Class: Porphyrin-containing compound metabolism. Proteins placed by automatic annotation (unreviewed entries).

Sub-pathway: 5-aminolevulinate from glycine
Step 1 of 1: 5-aminolevulinate synthase (EC 2.3.1.37). Genes: hemA (C7I84_14060, A0A2P7S9J7)
  succinyl-CoA + glycine + H(+) = 5-aminolevulinate + CO2 + CoA [RHEA:12921]

Sub-pathway: coproporphyrinogen-III from 5-aminolevulinate
Step 1 of 4: porphobilinogen synthase (EC 4.2.1.24). Genes: C7I84_01005 (A0A2P7STC0)
  2 5-aminolevulinate = porphobilinogen + 2 H2O + H(+) [RHEA:24064]
Step 2 of 4: hydroxymethylbilane synthase (EC 2.5.1.61). Genes: hemC (C7I84_15935, A0A2P7S7M5)
  4 porphobilinogen + H2O = hydroxymethylbilane + 4 NH4(+) [RHEA:13185]
Step 3 of 4: uroporphyrinogen-III synthase (EC 4.2.1.75). Genes: C7I84_15940 (A0A2P7S7J6)
  hydroxymethylbilane = uroporphyrinogen III + H2O [RHEA:18965]
Step 4 of 4: uroporphyrinogen decarboxylase (EC 4.1.1.37). Genes: hemE (C7I84_20650, A0A2P7S2A7)
  uroporphyrinogen III + 4 H(+) = coproporphyrinogen III + 4 CO2 [RHEA:19865]

Sub-pathway: protoporphyrin-IX from protoporphyrinogen-IX
Step 1 of 1. Genes: hemJ (C7I84_21170, A0A2P7S1R3)
  protoporphyrinogen IX + 3 A = protoporphyrin IX + 3 AH2 [RHEA:62000]
